One subsystem of EMBL GEMs Methylomarinum vadi IT 4, a genome-scale metabolic model of Methylomarinum vadi IT 4: 4 reactions.
The model file names no subsystems; reactions are grouped by the subsystem or pathway that their identifiers have in BiGG, VMH, KEGG or MetaCyc, so a group may be only a fragment of its pathway.

1. FAO10
   ATP + 9 CoA + 7 FAD + 8 H2O + 8 NAD+ + Octadecenoate (n-C18:1) → 9 Acetyl-CoA + AMP + 7 FADH2 + 8 H+ + 8 NADH + Diphosphate  (cytosol)

2. Fatty acid oxidation (n-C16:0)
   ATP + 8 CoA + 7 FAD + 7 H2O + Hexadecanoate (n-C16:0) + 7 NAD+ → 8 Acetyl-CoA + AMP + 7 FADH2 + 7 H+ + 7 NADH + Diphosphate  (cytosol)

3. Fatty acid oxidation (octadecanoate)
   ATP + 9 CoA + 8 FAD + 8 H2O + 8 NAD+ + Octadecanoate (n-C18:0) → 9 Acetyl-CoA + AMP + 8 FADH2 + 8 H+ + 8 NADH + Diphosphate  (cytosol)

4. PLCD
   H2O + Phosphatidyl 1D myo inositol → 1,2-Diacyl-sn-glycerol (dihexadecanoyl, n-C16:0) + H+ + 1D-myo-Inositol 1-phosphate  (cytosol)

Subsystem: Fatty Acid Metabolism